Thiamine diphosphate biosynthesis in Bhargavaea ginsengi

Class: Cofactor biosynthesis. Proteins placed by automatic annotation (unreviewed entries).

Sub-pathway: 4-methyl-5-(2-phosphoethyl)-thiazole from 5-(2-hydroxyethyl)-4-methylthiazole
Step 1 of 1: hydroxyethylthiazole kinase (EC 2.7.1.50). Genes: thiM (SAMN04488127_2022, A0A1H6ZLB8)
  5-(2-hydroxyethyl)-4-methylthiazole + ATP = 4-methyl-5-(2-phosphooxyethyl)-thiazole + ADP + H(+) [RHEA:24212]

Sub-pathway: thiamine phosphate from 4-amino-2-methyl-5-diphosphomethylpyrimidine and 4-methyl-5-(2-phosphoethyl)-thiazole
Step 1 of 1: thiamine phosphate synthase (EC 2.5.1.3). Genes: thiE (SAMN04488127_2020, A0A1H6ZG29)
  4-methyl-5-(2-phosphooxyethyl)-thiazole + 4-amino-2-methyl-5-(diphosphooxymethyl)pyrimidine + H(+) = thiamine phosphate + diphosphate [RHEA:22328]
  2-(2-carboxy-4-methylthiazol-5-yl)ethyl phosphate + 4-amino-2-methyl-5-(diphosphooxymethyl)pyrimidine + 2 H(+) = thiamine phosphate + CO2 + diphosphate [RHEA:47848]
  2-[(2R,5Z)-2-carboxy-4-methylthiazol-5(2H)-ylidene]ethyl phosphate + 4-amino-2-methyl-5-(diphosphooxymethyl)pyrimidine + 2 H(+) = thiamine phosphate + CO2 + diphosphate [RHEA:47844]

Not placed at a step:
Member: tRNA uracil 4-sulfurtransferase (EC 2.8.1.4). Genes: thiI (SAMN04488127_1630, A0A1H6XY17)
  [ThiI sulfur-carrier protein]-S-sulfanyl-L-cysteine + a uridine in tRNA + 2 reduced [2Fe-2S]-[ferredoxin] + ATP + H(+) = [ThiI sulfur-carrier protein]-L-cysteine + a 4-thiouridine in tRNA + 2 oxidized [2Fe-2S]-[ferredoxin] + AMP + diphosphate [RHEA:24176]
  [ThiS sulfur-carrier protein]-C-terminal Gly-Gly-AMP + S-sulfanyl-L-cysteinyl-[cysteine desulfurase] + AH2 = [ThiS sulfur-carrier protein]-C-terminal-Gly-aminoethanethioate + L-cysteinyl-[cysteine desulfurase] + A + AMP + 2 H(+) [RHEA:43340]
Member: aminopyrimidine aminohydrolase (EC 3.5.99.2). Genes: SAMN04488127_2023 (A0A1H6ZLQ8)
  4-amino-5-aminomethyl-2-methylpyrimidine + H2O = 4-amino-5-hydroxymethyl-2-methylpyrimidine + NH4(+) [RHEA:31799]
  thiamine + H2O = 5-(2-hydroxyethyl)-4-methylthiazole + 4-amino-5-hydroxymethyl-2-methylpyrimidine + H(+) [RHEA:17509]
